A KEGG organism pathway
Organism: Ips typographus (European spruce bark beetle)
Derived from the reference map by orthology, which does not show that the pathway is active here.
Only part of this genome's gene assignments is listed here.

## Reactions
* trans,trans-Farnesyl diphosphate => (2E,6E)-Farnesol. trans,trans-Farnesyl diphosphate + 2 H2O <=> (2E,6E)-Farnesol + 2 Orthophosphate (R08144, EC 3.1.3.-). Catalysed by farnesyl diphosphate phosphatase: 145730277.
* 2,22-Dideoxyecdysone => 2-Deoxyecdysone. 2,22-Dideoxyecdysone + Oxygen + 2 Reduced adrenal ferredoxin + 2 H+ <=> 2-Deoxyecdysone + 2 Oxidized adrenal ferredoxin + H2O (R08134, EC 1.14.15.44). Catalysed by 3-dehydro-2,22-dideoxyecdysone 22-hydroxylase: dib (145733727).
* 2,22-Dideoxy-3-dehydroecdysone => 3-Dehydro-2-deoxyecdysone. 2,22-Dideoxy-3-dehydroecdysone + Oxygen + 2 Reduced adrenal ferredoxin + 2 H+ <=> 3-Dehydro-2-deoxyecdysone + 2 Oxidized adrenal ferredoxin + H2O (R08138, EC 1.14.15.44). Catalysed by 3-dehydro-2,22-dideoxyecdysone 22-hydroxylase: dib.

Name of this pathway: Insect hormone biosynthesis - Ips typographus (European spruce bark beetle)
KEGG pathway ity00981
Class: Metabolism > Metabolism of terpenoids and polyketides
